A KEGG organism pathway
Organism: Shewanella livingstonensis (Prokaryotes > Bacteria > other Gammaproteobacteria > Shewanella)
Derived from the reference map by orthology, which does not show that the pathway is active here.

Reactions:
Phosphatidylcholine <=> Arachidonate. Phosphatidylcholine + H2O <=> 1-Acyl-sn-glycero-3-phosphocholine + Arachidonate (R01317, EC 3.1.1.4). Catalysed by phospholipase A1/A2: EGC82_05020.
Leukotriene A4 => Leukotriene B4. Leukotriene A4 + H2O <=> Leukotriene B4 (R03057, EC 3.3.2.6). Catalysed by leukotriene-A4 hydrolase: EGC82_15695.

The pathway described above: Arachidonic acid metabolism - Shewanella livingstonensis
KEGG pathway slj00590
Class: Metabolism > Lipid metabolism
